# Protein homeostasis > protein quality control > ER Quality Control (ERQC) machinery > calnexin/calreticulin chaperone system

Organism: Oryza alta
Source: MapMan bin assignment (PLAZA 5.0)

Protein homeostasis > protein quality control > ER Quality Control (ERQC) machinery > calnexin/calreticulin chaperone system > CNX-CRT cycle (10):
GWHGAZTO042804, GWHGAZTO058743, GWHGAZTO029349, GWHGAZTO035630, GWHGAZTO006407, GWHGAZTO090450, GWHGAZTO077340, GWHGAZTO027460, GWHGAZTO079037, GWHGAZTO084567

Protein homeostasis > protein quality control > ER Quality Control (ERQC) machinery > calnexin/calreticulin chaperone system > UDP-glucose glycoprotein glucosyltransferase (UGGT) (2):
GWHGAZTO019944 GWHGAZTO071606

Protein homeostasis > protein quality control > ER Quality Control (ERQC) machinery > calnexin/calreticulin chaperone system > alpha-1,2 mannosidase (MNS) (2):
- GWHGAZTO033247
- GWHGAZTO082309

Protein homeostasis > protein quality control > ER Quality Control (ERQC) machinery > calnexin/calreticulin chaperone system > alpha-1,2 exomannosidase (MNL) (4):
- GWHGAZTO005309
- GWHGAZTO020711
- GWHGAZTO057652
- GWHGAZTO072338

Identifier: 19.1.1.1
Parent bin: Protein homeostasis > protein quality control > ER Quality Control (ERQC) machinery
Child terms with annotated genes: Protein homeostasis > protein quality control > ER Quality Control (ERQC) machinery > calnexin/calreticulin chaperone system > CNX-CRT cycle (10); Protein homeostasis > protein quality control > ER Quality Control (ERQC) machinery > calnexin/calreticulin chaperone system > UDP-glucose glycoprotein glucosyltransferase (UGGT) (2); Protein homeostasis > protein quality control > ER Quality Control (ERQC) machinery > calnexin/calreticulin chaperone system > alpha-1,2 mannosidase (MNS) (2); Protein homeostasis > protein quality control > ER Quality Control (ERQC) machinery > calnexin/calreticulin chaperone system > alpha-1,2 exomannosidase (MNL) (4)
